EMBL GEMs Dendrosporobacter quercicolus DSM 1736: Nucleotide Metabolism
Organism: Dendrosporobacter quercicolus DSM 1736
6 reactions and 5 genes.
The model file names no subsystems; reactions are grouped by the subsystem or pathway that their identifiers have in BiGG, VMH, KEGG or MetaCyc, so a group may be only a fragment of its pathway.

- AMP + Inorganic triphosphate <-> ADP + Diphosphate in the cytosol. Adenylate kinase (Inorganic triphosphate) (EC 2.7.4.3), encoded by WP_092073844.1.
- CMP + H+ + H2O -> Ammonium + UMP in the cytosol. CMP deaminase (EC 3.5.4.12), encoded by WP_092070917.1.
- ATP + Ammonium + UTP -> ADP + CTP + 2 H+ + Phosphate in the cytosol. CTP synthase  NH3 (EC 6.3.4.2), encoded by WP_092073545.1.
- H+ + H2O + 5-Methylcytosine <-> Ammonium + Thymine in the cytosol. 5-Methylcytosine aminohydrolase (EC 3.5.4.1), encoded by WP_092074471.1.
- NADP+ -> NMN + 3',5'-cyclic adenosine monophosphate-2'-phosphate in the cytosol. Nicotinamide adenine dinucleotide phosphate cyclase, encoded by WP_092073944.1.
- H2O + 3',5'-cyclic adenosine monophosphate-2'-phosphate -> CAMP + H+ + Phosphate in the cytosol. 3',5'-cyclic adenylate-2'-phosphate 2'-phosphatase, no gene assigned.

Genes: WP_092073844.1, WP_092070917.1, WP_092073545.1, WP_092074471.1, WP_092073944.1